Phosphatidylcholine biosynthesis in Erpetoichthys calabaricus

Class: Phospholipid metabolism. Proteins placed by automatic annotation (unreviewed entries).

Sub-pathway: phosphatidylcholine from phosphocholine
Step 1 of 2: choline-phosphate cytidylyltransferase (EC 2.7.7.15). Genes: PCYT1B (A0A8C4RYA6), PCYT1A (A0A8C4X5Q9)
  phosphocholine + CTP + H(+) = CDP-choline + diphosphate [RHEA:18997]

Not placed at a step:
Member: phosphatidylethanolamine N-methyltransferase (EC 2.1.1.17); phosphatidyl-N-methylethanolamine N-methyltransferase (EC 2.1.1.71). Genes: PEMT (A0A8C4SSB0)
  a 1,2-diacyl-sn-glycero-3-phosphoethanolamine + S-adenosyl-L-methionine = a 1,2-diacyl-sn-glycero-3-phospho-N-methylethanolamine + S-adenosyl-L-homocysteine + H(+) [RHEA:11164]
  a 1,2-diacyl-sn-glycero-3-phospho-N,N-dimethylethanolamine + S-adenosyl-L-methionine = a 1,2-diacyl-sn-glycero-3-phosphocholine + S-adenosyl-L-homocysteine + H(+) [RHEA:32739]
  a 1,2-diacyl-sn-glycero-3-phospho-N-methylethanolamine + S-adenosyl-L-methionine = a 1,2-diacyl-sn-glycero-3-phospho-N,N-dimethylethanolamine + S-adenosyl-L-homocysteine + H(+) [RHEA:32735]
  1,2-di-(9Z,12Z,15Z-octadecatrienoyl)-sn-glycero-3-phospho-N-methylethanolamine + S-adenosyl-L-methionine = 1,2-di-(9Z,12Z,15Z-octadecatrienoyl)-sn-glycero-3-phospho-N,N-dimethylethanolamine + S-adenosyl-L-homocysteine + H(+) [RHEA:70755]
  1-hexadecanoyl-2-(4Z,7Z,10Z,13Z,16Z,19Z-docosahexaenoyl)-sn-glycero-3-phospho-N,N-dimethylethanolamine + S-adenosyl-L-methionine = 1-hexadecanoyl-2-(4Z,7Z,10Z,13Z,16Z,19Z-docosahexaenoyl)-sn-glycero-3-phosphocholine + S-adenosyl-L-homocysteine + H(+) [RHEA:70771]
  1-hexadecanoyl-2-(4Z,7Z,10Z,13Z,16Z,19Z-docosahexaenoyl)-sn-glycero-3-phosphoethanolamine + S-adenosyl-L-methionine = 1-hexadecanoyl-2-(4Z,7Z,10Z,13Z,16Z,19Z-docosahexaenoyl)-sn-glycero-3-phospho-N-methylethanolamine + S-adenosyl-L-homocysteine + H(+) [RHEA:70763]
  1,2-di-(9Z,12Z-octadecadienoyl)-sn-glycero-3-phosphoethanolamine + S-adenosyl-L-methionine = 1,2-di-(9Z,12Z-octadecadienoyl)-sn-glycero-3-phospho-N-methylethanolamine + S-adenosyl-L-homocysteine + H(+) [RHEA:70739]
  1,2-di-(9Z,12Z,15Z-octadecatrienoyl)-sn-glycero-3-phosphoethanolamine + S-adenosyl-L-methionine = 1,2-di-(9Z,12Z,15Z-octadecatrienoyl)-sn-glycero-3-phospho-N-methylethanolamine + S-adenosyl-L-homocysteine + H(+) [RHEA:70751]
  1-hexadecanoyl-2-(4Z,7Z,10Z,13Z,16Z,19Z-docosahexaenoyl)-sn-glycero-3-phospho-N-methylethanolamine + S-adenosyl-L-methionine = 1-hexadecanoyl-2-(4Z,7Z,10Z,13Z,16Z,19Z-docosahexaenoyl)-sn-glycero-3-phospho-N,N-dimethylethanolamine + S-adenosyl-L-homocysteine + H(+) [RHEA:70767]
  1,2-di-(9Z,12Z-octadecadienoyl)-sn-glycero-3-phospho-N-methylethanolamine + S-adenosyl-L-methionine = 1,2-di-(9Z,12Z-octadecadienoyl)-sn-glycero-3-phospho-N,N-dimethylethanolamine + S-adenosyl-L-homocysteine + H(+) [RHEA:70743]
  1,2-di-(9Z,12Z,15Z-octadecatrienoyl)-sn-glycero-3-phospho-N,N-dimethylethanolamine + S-adenosyl-L-methionine = 1,2-di-(9Z,12Z,15Z-octadecatrienoyl)-sn-glycero-3-phosphocholine + S-adenosyl-L-homocysteine + H(+) [RHEA:70759]
  1,2-di-(9Z-octadecenoyl)-sn-glycero-3-phosphoethanolamine + S-adenosyl-L-methionine = 1,2-di-(9Z-octadecenoyl)-sn-glycero-3-phospho-N-methylethanolamine + S-adenosyl-L-homocysteine + H(+) [RHEA:70619]
  1,2-di-(9Z-octadecenoyl)-sn-glycero-3-phospho-N-methylethanolamine + S-adenosyl-L-methionine = 1,2-di-(9Z-octadecenoyl)-sn-glycero-3-phospho-N,N-dimethylethanolamine + S-adenosyl-L-homocysteine + H(+) [RHEA:46112]
  1,2-di-(9Z-octadecenoyl)-sn-glycero-3-phospho-N,N-dimethylethanolamine + S-adenosyl-L-methionine = 1,2-di-(9Z-octadecenoyl)-sn-glycero-3-phosphocholine + S-adenosyl-L-homocysteine + H(+) [RHEA:70623]
  1,2-di-(9Z,12Z-octadecadienoyl)-sn-glycero-3-phospho-N,N-dimethylethanolamine + S-adenosyl-L-methionine = 1,2-di-(9Z,12Z-octadecadienoyl)-sn-glycero-3-phosphocholine + S-adenosyl-L-homocysteine + H(+) [RHEA:70747]
